Pathway: Alanine, aspartate and glutamate metabolism - Polyergus mexicanus
KEGG pathway pmec00250
Organism: Polyergus mexicanus (Eukaryotes > Animals > Insects > Hymenoptera)
Projected from a reference pathway through KEGG orthologs, so not all of it need apply to this organism.
Class: Metabolism > Amino acid metabolism

GABA (gamma-Aminobutyrate) shunt (module M00027, complete in this genome)
Step 1: L-Glutamate => 4-Aminobutanoate. L-Glutamate <=> 4-Aminobutanoate + CO2 (R00261, EC 4.1.1.15). Catalysed by glutamate decarboxylase: Gad1 (138932419).
Step 2: 4-Aminobutanoate <=> Succinate semialdehyde. 4-Aminobutanoate + 2-Oxoglutarate <=> Succinate semialdehyde + L-Glutamate (R01648, EC 2.6.1.19). Catalysed by 4-aminobutyrate aminotransferase / (S)-3-amino-2-methylpropionate transaminase: 138938622, 138938710.
Step 3: Succinate semialdehyde => Succinate. Succinate semialdehyde + NAD+ + H2O <=> Succinate + NADH + H+ (R00713, EC 1.2.1.24). Catalysed by succinate-semialdehyde dehydrogenase: Ssadh (138933681).

Further reactions
* L-Glutamate <=> Ammonia + 2-Oxoglutarate. L-Glutamate + NAD+ + H2O <=> 2-Oxoglutarate + Ammonia + NADH + H+ (R00243, EC 1.4.1.3). Catalysed by glutamate dehydrogenase (NAD(P)+): Gdh (138933346).
* L-Glutamine + 2-Oxoglutarate => L-Glutamate. 2 L-Glutamate + NAD+ <=> L-Glutamine + 2-Oxoglutarate + NADH + H+ (R00093, EC 1.4.1.14). Catalysed by glutamate synthase (NADH): 138937106.
* L-Glutamate <=> Ammonia + 2-Oxoglutarate. L-Glutamate + NADP+ + H2O <=> 2-Oxoglutarate + Ammonia + NADPH + H+ (R00248, EC 1.4.1.3). Catalysed by glutamate dehydrogenase (NAD(P)+): Gdh.
* L-Glutamate => L-Glutamine. ATP + L-Glutamate + Ammonia <=> ADP + Orthophosphate + L-Glutamine (R00253, EC 6.3.1.2). Catalysed by glutamine synthetase: Gs2 (138936373).
* L-Glutamine => Ammonia + L-Glutamate. L-Glutamine + H2O <=> L-Glutamate + Ammonia (R00256, EC 3.5.1.2, 6.3.5.5). Catalysed by glutaminase: Gls (138942423); carbamoyl-phosphate synthase / aspartate carbamoyltransferase / dihydroorotase: Rudimentary (138939644).
* L-Glutamine => Carbamoyl phosphate. 2 ATP + L-Glutamine + HCO3- + H2O <=> 2 ADP + Orthophosphate + L-Glutamate + Carbamoyl phosphate (R00575, EC 6.3.5.5). Catalysed by carbamoyl-phosphate synthase / aspartate carbamoyltransferase / dihydroorotase: Rudimentary.
* 2-Oxoglutaramate => 2-Oxoglutarate. 2-Oxoglutaramate + H2O <=> 2-Oxoglutarate + Ammonia (R00269, EC 3.5.1.3). Catalysed by omega-amidase: 138937224.
* L-Glutamine => D-Glucosamine 6-phosphate. L-Glutamine + D-Fructose 6-phosphate <=> L-Glutamate + D-Glucosamine 6-phosphate (R00768, EC 2.6.1.16). Catalysed by glutamine---fructose-6-phosphate transaminase (isomerizing): 138937183.
* L-Glutamine => 5-Phosphoribosylamine. 5-Phosphoribosylamine + Diphosphate + L-Glutamate <=> L-Glutamine + 5-Phospho-alpha-D-ribose 1-diphosphate + H2O (R01072, EC 2.4.2.14). Catalysed by amidophosphoribosyltransferase: 138941707.
* (S)-1-Pyrroline-5-carboxylate <=> L-Glutamate. (S)-1-Pyrroline-5-carboxylate + NAD+ + 2 H2O <=> L-Glutamate + NADH + H+ (R00707, EC 1.2.1.88). Catalysed by 1-pyrroline-5-carboxylate dehydrogenase: P5cdh1 (138933514).
* (S)-1-Pyrroline-5-carboxylate <=> L-Glutamate. (S)-1-Pyrroline-5-carboxylate + NADP+ + 2 H2O <=> L-Glutamate + NADPH + H+ (R00708, EC 1.2.1.88). Catalysed by 1-pyrroline-5-carboxylate dehydrogenase: P5cdh1.
* L-Alanine <=> Pyruvate. L-Alanine + 2-Oxoglutarate <=> Pyruvate + L-Glutamate (R00258, EC 2.6.1.2). Catalysed by alanine transaminase: 138945161.
* 2-Oxosuccinamate => Oxaloacetate. 2-Oxosuccinamate + H2O <=> Oxaloacetate + Ammonia (R00348, EC 3.5.1.3). Catalysed by omega-amidase: 138937224.
* L-Aspartate <=> Oxaloacetate. L-Aspartate + 2-Oxoglutarate <=> Oxaloacetate + L-Glutamate (R00355, EC 2.6.1.1). Catalysed by aspartate aminotransferase, cytoplasmic: Got1 (138935206); aspartate aminotransferase, mitochondrial: Got2 (138941165).
* D-Aspartate => Oxaloacetate. D-Aspartate + H2O + Oxygen <=> Oxaloacetate + Ammonia + Hydrogen peroxide (R00359, EC 1.4.3.1). Catalysed by D-aspartate oxidase: Daao1 (138935514).
* L-Asparagine => L-Aspartate. L-Asparagine + H2O <=> L-Aspartate + Ammonia (R00485, EC 3.5.1.1). Catalysed by L-asparaginase / beta-aspartyl-peptidase: 138934847.
* L-Aspartate <=> L-Asparagine. ATP + L-Aspartate + L-Glutamine + H2O <=> AMP + Diphosphate + L-Asparagine + L-Glutamate (R00578, EC 6.3.5.4). Catalysed by asparagine synthase (glutamine-hydrolysing): Asns (138936108).
* L-Aspartate => N6-(1,2-Dicarboxyethyl)-AMP. GTP + IMP + L-Aspartate <=> GDP + Orthophosphate + N6-(1,2-Dicarboxyethyl)-AMP (R01135, EC 6.3.4.4). Catalysed by adenylosuccinate synthase: Adss (138932946).
* N6-(1,2-Dicarboxyethyl)-AMP => Fumarate. N6-(1,2-Dicarboxyethyl)-AMP <=> Fumarate + AMP (R01083, EC 4.3.2.2). Catalysed by adenylosuccinate lyase: Adsl (138931789).
* L-Aspartate => N-Carbamoyl-L-aspartate. Carbamoyl phosphate + L-Aspartate <=> Orthophosphate + N-Carbamoyl-L-aspartate (R01397, EC 2.1.3.2). Catalysed by carbamoyl-phosphate synthase / aspartate carbamoyltransferase / dihydroorotase: Rudimentary.
* L-Aspartate => N-(L-Arginino)succinate. ATP + L-Citrulline + L-Aspartate <=> AMP + Diphosphate + N-(L-Arginino)succinate (R01954, EC 6.3.4.5). Catalysed by argininosuccinate synthase: Ass (138942881).
* N-(L-Arginino)succinate => Fumarate. N-(L-Arginino)succinate <=> Fumarate + L-Arginine (R01086, EC 4.3.2.1). Catalysed by argininosuccinate lyase: Argl (138939752).

Modules complete in this genome
* GABA (gamma-Aminobutyrate) shunt (M00027)
